Guanine degradation in Tianweitania populi

Class: Purine metabolism. Proteins placed by automatic annotation (unreviewed entries).

Sub-pathway: xanthine from guanine
Step 1 of 1: guanine deaminase (EC 3.5.4.3). Genes: GCM10016234_32600 (A0A8J3DSA9)
  guanine + H2O + H(+) = xanthine + NH4(+) [RHEA:14665]
